A KEGG organism pathway
Organism: Crocodylus porosus (Australian saltwater crocodile) (Eukaryotes > Animals > Reptiles > Crocodylia)
Derived from the reference map by orthology, which does not show that the pathway is active here.

[Interactions and regulation (reference wiring, genes placed by orthology)]
* Calcium cation activates CALML4 group (CALML4, CALML6, CALM2, CALM1, 109315848 [CALM]).
* CALML4 group activates MYLK3 group (MYLK3, MYLK2, MYLK4, MYLK).
* MYLK3 group activates 109313257 [MYL9] by phosphorylation.
* AGT activates AGTR1.
* AGTR1 activates GNAQ/GNA11 and GNA12/GNA13.
* GNAQ/GNA11 activates PLA2G12A group (PLA2G12A, PLA2G12B, PLA2G1B, PLA2G10, PLA2G4A, PLA2G4F, PLA2G6, 109310773 [PLA2G], 109314367 [PLA2G], 109314368 [PLA2G], 109314369 [PLA2G], 109314419 [PLA2G], 109319321 [PLA2G], 109320783 [PLA2G4], 109320784 [PLA2G4], 109320785 [PLA2G4], 109320786 [PLA2G4], 109321068 [PLA2G4], 109321069 [PLA2G4], 109321579 [PLA2G4], 109321619 [PLA2G4], 109321622 [PLA2G4], 109321647 [PLA2G4]) and PLCB1/PLCB4/PLCB2.
* PLA2G12A group activates Arachidonate.
* PLCB1/PLCB4/PLCB2 activates D-myo-Inositol 1,4,5-trisphosphate and Diacylglycerol.
* D-myo-Inositol 1,4,5-trisphosphate activates ITPR1/ITPR2/ITPR3.
* Diacylglycerol activates PRKCB group (PRKCB, PRKCD, PRKCE, PRKCH, PRKCQ).
* PRKCB group activates BRAF/RAF1.
* BRAF/RAF1 activates MAP2K1/MAP2K2 by phosphorylation.
* MAP2K1/MAP2K2 activates MAPK1 by phosphorylation.
* MAPK1 activates CALD1 by phosphorylation.
* GNA12/GNA13 activates AVPR1A/AVPR1B and ARHGEF12/ARHGEF11.
* AVPR1A/AVPR1B activates GNAQ/GNA11.
* L-Noradrenaline activates ADRA1A/ADRA1B/ADRA1D.
* ADRA1A/ADRA1B/ADRA1D activates GNAQ/GNA11 and GNA12/GNA13.
* 20-HETE inhibits KCNMA1 group (KCNMA1, KCNU1, KCNMB1, KCNMB4, 109308453 [KCNMB2]).
* The complex of 109313257 [MYL9] + MYH11/MYH10/MYH9 binds ACTA2.
* EDN1/EDN2 activates EDNRA.
* EDNRA activates GNAQ/GNA11 and GNA12/GNA13.
* AVP activates AVPR1A/AVPR1B.
* Adenosine activates ADORA2A/ADORA2B/109314489 [ADORA2A].
* ADORA2A/ADORA2B/109314489 [ADORA2A] activates GNAS.
* GNAS activates ADCY1 group (ADCY1, ADCY2, ADCY3, ADCY5, ADCY6, ADCY7, ADCY8, ADCY9).
* ADCY1 group activates 3',5'-Cyclic AMP.
* 3',5'-Cyclic AMP activates PRKACB.
* PRKACB activates KCNMA1 group.
* PRKACB inhibits MYLK3 group and ITPR1/ITPR2/ITPR3.
* ROCK1/ROCK2 inhibits PPP1CB group (PPP1CB, PPP1CA, PPP1R12A, PPP1R12B, 109324600 [PPP1C]).
* PPP1CB group inhibits 109313257 [MYL9] by dephosphorylation.
* CALCB activates CALCRL/RAMP2/RAMP3.
* CALCRL/RAMP2/RAMP3 activates GNAS.
* ADM/109320836 [ADM] activates CALCRL/RAMP2/RAMP3.
* 14,15-EET/11,12-EET/8,9-EET activates KCNMA1 group.
* The complex of MYH11/MYH10/MYH9 + 109313257 [MYL9] dissociates from ACTA2.
* NPPA activates NPR1.
* NPR1 activates 3',5'-Cyclic GMP.
* 3',5'-Cyclic GMP activates PRKG1.
* PRKG1 activates KCNMA1 group and PPP1CB group.
* PRKG1 activates IRAG1 by phosphorylation.
* IRAG1 inhibits ITPR1/ITPR2/ITPR3.
* 109319415 [NPPC] activates 109323282 [NPR2].
* Nitric oxide activates GUCY1A2 group (GUCY1A2, GUCY1A1, GUCY1B1, 109305518 [GUCY1B], 109308628 [GUCY1B]).
* GUCY1A2 group activates 3',5'-Cyclic GMP.

[Genes]
* 109305518: guanylate cyclase soluble subunit beta-2-like [K12319; EC 4.6.1.2]
* GUCY1A2 (109305539): guanylate cyclase soluble subunit alpha-2 [K12318; EC 4.6.1.2]
* PLA2G4A (109307217): cytosolic phospholipase A2 [K16342; EC 3.1.1.4]
* PRKACB (109307348): cAMP-dependent protein kinase catalytic subunit beta isoform X1 [K04345; EC 2.7.11.11]
* 109308453: calcium-activated potassium channel subunit beta-2 isoform X1 [K04938]
* AGTR1 (109308574): type-1 angiotensin II receptor [K04166]
* 109308628: guanylate cyclase soluble subunit beta-2-like [K12319; EC 4.6.1.2]
* MAP2K1 (109309197): dual specificity mitogen-activated protein kinase kinase 1 [K04368; EC 2.7.12.2]
* CALML4 (109309209): calmodulin-like protein 4 isoform X1 [K02183]
* PLA2G12A (109309394): group XIIA secretory phospholipase A2 [K01047; EC 3.1.1.4]
* EDNRA (109309654): endothelin-1 receptor [K04197]
* GUCY1A1 (109309696): guanylate cyclase soluble subunit alpha-3 [K12318; EC 4.6.1.2]
* GUCY1B1 (109309697): guanylate cyclase soluble subunit beta-1 isoform X1 [K12319; EC 4.6.1.2]
* KCNMB1 (109309945): calcium-activated potassium channel subunit beta-1 [K04937]
* ADRA1B (109309987): alpha-1B adrenergic receptor [K04136]
* ADCY7 (109310532): adenylate cyclase type 7 isoform X1 [K08047; EC 4.6.1.1]
* MYLK3 (109310558): LOW QUALITY PROTEIN: myosin light chain kinase 3 [K00907; EC 2.7.11.18]
* ADCY1 (109310610): adenylate cyclase type 1 [K08041; EC 4.6.1.1]
* 109310773: phospholipase A2, minor isoenzyme-like [K01047; EC 3.1.1.4]
* ITPR1 (109311155): inositol 1,4,5-trisphosphate receptor type 1 isoform X1 [K04958]
* RAF1 (109311365): RAF proto-oncogene serine/threonine-protein kinase [K04366; EC 2.7.11.1]
* CACNA1D (109311400): voltage-dependent L-type calcium channel subunit alpha-1D [K04851]
* ADCY3 (109311539): adenylate cyclase type 3 [K08043; EC 4.6.1.1]
* ROCK2 (109312087): rho-associated protein kinase 2 [K17388; EC 2.7.11.39]
* PLA2G12B (109312508): group XIIB secretory phospholipase A2-like protein isoform X1 [K01047; EC 3.1.1.4]
* PRKG1 (109312524): cGMP-dependent protein kinase 1 isoform X1 [K07376; EC 2.7.11.12]
* ADORA2A (109312838): adenosine receptor A2a [K04266]
* PLA2G1B (109312880): phospholipase A2 isoform X1 [K01047; EC 3.1.1.4]
* MAPK1 (109312999): mitogen-activated protein kinase 1 [K04371; EC 2.7.11.24]
* MYLK2 (109313073): myosin light chain kinase 2, skeletal/cardiac muscle [K00907; EC 2.7.11.18]
* RAMP3 (109313084): receptor activity-modifying protein 3 [K08449]
* 109313257: myosin regulatory light polypeptide 9 [K12755]
* ADCY9 (109313447): adenylate cyclase type 9 [K08049; EC 4.6.1.1]
* PLA2G10 (109313546): group 10 secretory phospholipase A2 [K01047; EC 3.1.1.4]
* NPPA (109314264): natriuretic peptides A [K12334]
* ADCY2 (109314286): adenylate cyclase type 2 isoform X1 [K08042; EC 4.6.1.1]
* 109314367: neutral phospholipase A2 agkistrodotoxin-like [K01047; EC 3.1.1.4]
* 109314368: phospholipase A2, membrane associated-like [K01047; EC 3.1.1.4]
* 109314369: group IIC secretory phospholipase A2-like [K01047; EC 3.1.1.4]
* 109314419: phospholipase A2 homolog otoconin-22-like [K01047; EC 3.1.1.4]
* 109314489: adenosine receptor A3-like [K04266]
* CALML6 (109314540): calmodulin-like protein 6 isoform X1 [K02183]
* MYH11 (109314576): myosin-11 isoform X1 [K10352]
* GNA12 (109314716): guanine nucleotide-binding protein subunit alpha-12 [K04346]
* PRKCB (109314792): protein kinase C beta type [K19662; EC 2.7.11.13]
* GNA13 (109314956): guanine nucleotide-binding protein subunit alpha-13 [K04639]
* MYLK4 (109314959): myosin light chain kinase family member 4 isoform X1 [K00907; EC 2.7.11.18]
* MYH10 (109315233): myosin-10 [K10352]
* KCNMB4 (109315497): calcium-activated potassium channel subunit beta-4 isoform X1 [K04941]
* EDN1 (109315569): endothelin-1 [K16366]
* PRKCQ (109315823): protein kinase C theta type isoform X1 [K18052; EC 2.7.11.13]
* 109315848: calmodulin, striated muscle [K02183]
* PLA2G6 (109315942): 85/88 kDa calcium-independent phospholipase A2 [K16343; EC 3.1.1.4]
* PPP1R12A (109315966): protein phosphatase 1 regulatory subunit 12A [K06270]
* AVPR1A (109315979): vasopressin V1a receptor [K04226]
* ITPR2 (109316376): inositol 1,4,5-trisphosphate receptor type 2 [K04959]
* CALD1 (109316435): caldesmon isoform X1 [K12327]
* CACNA1C (109316457): voltage-dependent L-type calcium channel subunit alpha-1C isoform X1 [K04850]
* BRAF (109316525): serine/threonine-protein kinase B-raf isoform X1 [K04365; EC 2.7.11.1]
* MYH9 (109316616): myosin-9 [K10352]
* ADORA2B (109317221): adenosine receptor A2b [K04267]
* KCNU1 (109317446): LOW QUALITY PROTEIN: potassium channel subfamily U member 1 [K05274]
* CACNA1S (109317585): voltage-dependent L-type calcium channel subunit alpha-1S [K04857]
* PPP1R12B (109317606): protein phosphatase 1 regulatory subunit 12B isoform X1 [K12329]
* AVPR1B (109317721): vasopressin V1b receptor [K04227]
* ITPR3 (109317804): inositol 1,4,5-trisphosphate receptor type 3 [K04960]
* ROCK1 (109317893): rho-associated protein kinase 1 [K04514; EC 2.7.11.39]
* ARHGEF12 (109318047): rho guanine nucleotide exchange factor 12 [K07532]
* PRKCD (109318287): protein kinase C delta type isoform X1 [K06068; EC 2.7.11.13]
* EDN2 (109318546): endothelin-2 [K16367]
* GNAS (109318799): guanine nucleotide-binding protein G(s) subunit alpha [K04632]
* 109319321: group 10 secretory phospholipase A2-like isoform X1 [K01047; EC 3.1.1.4]
* 109319415: C-type natriuretic peptide 2-like [K12336]
* PLCB1 (109319490): 1-phosphatidylinositol 4,5-bisphosphate phosphodiesterase beta-1 isoform X1 [K05858; EC 3.1.4.11]
* PLCB4 (109319491): 1-phosphatidylinositol 4,5-bisphosphate phosphodiesterase beta-4 isoform X1 [K05858; EC 3.1.4.11]
* CALM2 (109319631): calmodulin [K02183]
* PRKCE (109319646): protein kinase C epsilon type [K18050; EC 2.7.11.13]
* PPP1CB (109319809): serine/threonine-protein phosphatase PP1-beta catalytic subunit [K06269; EC 3.1.3.16]
* AGT (109320001): angiotensinogen [K09821]
* RAMP2 (109320380): receptor activity-modifying protein 2 [K08448]
* GNA11 (109320468): guanine nucleotide-binding protein subunit alpha-11 [K04635]
* PRKCH (109320696): protein kinase C eta type [K18051; EC 2.7.11.13]
* 109320783: cytosolic phospholipase A2 zeta-like [K16342; EC 3.1.1.4]
* 109320784: cytosolic phospholipase A2 delta-like [K16342; EC 3.1.1.4]
* 109320785: cytosolic phospholipase A2 epsilon-like [K16342; EC 3.1.1.4]
* 109320786: cytosolic phospholipase A2 epsilon-like [K16342; EC 3.1.1.4]
* 109320836: ADM-like [K12333]
* 109321068: cytosolic phospholipase A2 delta-like isoform X1 [K16342; EC 3.1.1.4]
* 109321069: cytosolic phospholipase A2 beta-like [K16342; EC 3.1.1.4]
* IRAG1 (109321107): protein MRVI1 isoform X1 [K12337]
* PLCB2 (109321494): 1-phosphatidylinositol 4,5-bisphosphate phosphodiesterase beta-2 [K05858; EC 3.1.4.11]
* 109321579: cytosolic phospholipase A2 epsilon-like [K16342; EC 3.1.1.4]
* ADM (109321589): ADM isoform X1 [K12333]
* PLA2G4F (109321613): cytosolic phospholipase A2 zeta [K16342; EC 3.1.1.4]
* 109321619: cytosolic phospholipase A2 epsilon-like [K16342; EC 3.1.1.4]
* CALCB (109321620): calcitonin gene-related peptide 2 isoform X1 [K12332]
* 109321622: cytosolic phospholipase A2 epsilon-like [K16342; EC 3.1.1.4]
* 109321647: cytosolic phospholipase A2 epsilon-like [K16342; EC 3.1.1.4]
* CALM1 (109321679): calmodulin isoform X1 [K02183]
* ADCY8 (109322048): adenylate cyclase type 8 [K08048; EC 4.6.1.1]
* ADRA1D (109322358): alpha-1D adrenergic receptor [K04137]
* AVP (109322418): vasopressin-neurophysin 2-copeptin [K05242]
* ADCY5 (109322645): adenylate cyclase type 5 isoform X1 [K08045; EC 4.6.1.1]
* CALCRL (109322780): calcitonin gene-related peptide type 1 receptor [K04577]
* MYLK (109322804): myosin light chain kinase, smooth muscle isoform X1 [K00907; EC 2.7.11.18]
* 109323282: atrial natriuretic peptide receptor 1-like [K12324; EC 4.6.1.2]
* GNAQ (109323495): guanine nucleotide-binding protein G(q) subunit alpha [K04634]
* KCNMA1 (109323868): calcium-activated potassium channel subunit alpha-1 [K04936]
* ARHGEF11 (109324033): rho guanine nucleotide exchange factor 11 isoform X1 [K12331]
* ACTA2 (109324169): actin, aortic smooth muscle isoform X1 [K12313]
* ADCY6 (109324447): adenylate cyclase type 6 [K08046; EC 4.6.1.1]
* ADRA1A (109324538): alpha-1A adrenergic receptor [K04135]
* 109324600: serine/threonine-protein phosphatase PP1-gamma catalytic subunit-like [K06269; EC 3.1.3.16]
* PPP1CA (109324617): serine/threonine-protein phosphatase PP1-alpha catalytic subunit [K06269; EC 3.1.3.16]
* NPR1 (109324727): atrial natriuretic peptide receptor 1 isoform X1 [K12323; EC 4.6.1.2]
* MAP2K2 (109324852): dual specificity mitogen-activated protein kinase kinase 2 [K04369; EC 2.7.12.2]

[Compounds on the reference map, across all species]
Calcium cation; Diacylglycerol; Adenosine; Arachidonate; Potassium cation; Nitric oxide; L-Noradrenaline; 3',5'-Cyclic AMP; 3',5'-Cyclic GMP; D-myo-Inositol 1,4,5-trisphosphate; Prostaglandin I2; 20-HETE; 5,6-EET; 8,9-EET; 11,12-EET; 14,15-EET

The pathway described above: Vascular smooth muscle contraction - Crocodylus porosus (Australian saltwater crocodile)
KEGG pathway cpoo04270
Class: Organismal Systems > Circulatory system

The vascular smooth muscle cell (VSMC) is a highly specialized cell whose principal function is contraction. On contraction, VSMCs shorten, thereby decreasing the diameter of a blood vessel to regulate the blood flow and pressure. The principal mechanisms that regulate the contractile state of VSMCs are changes in cytosolic Ca2+ concentration ([Ca2+]c). In response to vasoconstrictor stimuli, Ca2+ is mobilized from intracellular stores and/or the extracellular space to increase [Ca2+]c in VSMCs. The increase in [Ca2+]c, in turn, activates the Ca2+-CaM-MLCK pathway and stimulates MLC20 phosphorylation, leading to myosin-actin interactions and, hence, the development of contractile force. The sensitivity of contractile myofilaments or MLC20 phosphorylation to Ca2+ can be secondarily modulated by other signaling pathways. During receptor stimulation, the contractile force is greatly enhanced by the inhibition of myosin phosphatase. Rho/Rho kinase, PKC, and arachidonic acid have been proposed to play a pivotal role in this enhancement. The signaling events that mediate relaxation include the removal of a contractile agonist (passive relaxation) and activation of cyclic nucleotide-dependent signaling pathways in the continued presence of a contractile agonist (active relaxation). Active relaxation occurs through the inhibition of both Ca2+ mobilization and myofilament Ca2+ sensitivity in VSMCs.

[Related pathways]
* Arachidonic acid metabolism; Calcium signaling pathway
